L-arabinose degradation via L-ribulose in Okibacterium fritillariae

Class: Carbohydrate degradation. Proteins placed by automatic annotation (unreviewed entries).

Sub-pathway: D-xylulose 5-phosphate from L-arabinose (bacterial route)
Step 1 of 3: L-arabinose isomerase (EC 5.3.1.4). Genes: araA (SAMN06309945_0789, A0A1T5IRZ5)
  beta-L-arabinopyranose = L-ribulose [RHEA:14821]
Step 2 of 3: ribulokinase (EC 2.7.1.16). Genes: araB (SAMN06309945_0787, A0A1T5IRS3)
  L-ribulose + ATP = L-ribulose 5-phosphate + ADP + H(+) [RHEA:22072]
  D-ribulose + ATP = D-ribulose 5-phosphate + ADP + H(+) [RHEA:17601]
